γ-glutamyl cycle

Organism: Medicago truncatula
Source: MtruncatulaCyc table of 20230103 (computationally predicted pathway/genome database)

Identifier: PWY-4041
Synonyms: glutathione metabolism
Pathway class: Reductant Biosynthesis
Sub-pathways: glutathione biosynthesis
Evidence in the reference record: computational

Summary (from the reference record of this pathway):
General background: The γ-glutamyl cycle has long been regarded as a glutathione-dependent amino acid transport system across membranes into cells such as L-cysteine, L-methionine, and L-glutamine [PMID 5274454]. Others have considered the cycle as a producer of extracellular signals, i.e. gamma-glutamyl amino acids, that are converted, for example to 5-oxoproline, which activates uptake and/or metabolism of amino acids [PMID 2575355]. In either case it has been demonstrated that the γ-glutamyl cycle links the intracellular glutathione biosynthesis and the consumption of glutathione, which represents the major thiol and reductant in eukaryotic organisms. About the pathway: The first step in the cycle comprises the formation of γ-glutamyl amino acids by cleaving the γ-peptide bond between glutamate and cysteine. The enzyme(s), i.e. γ-glutamyltransferase (GGT - syn. γ-glutamyl transpeptidase, EC 2.3.2.2) has been identified and partially characterized in Arabidopsis thaliana. It has been shown that the two identified genes encoding GGT are differentially expressed indicating variant functions in special tissues [PMID 17316175]. The following steps catalyzed by γ-glutamylcyclotransferase and 5-oxoprolinase producing 5-oxoproline and L-glutamate, respectively. Those enzymes have not yet been characterized in Arabidopsis, but have been shown to be present in plants [PMID 9601076] [PMID 7445678] [PMID 16660609] [PMID 11302195]. The final steps to close the cycle are carried out by glutamate-cysteine ligase and glutathione-synthase. The formation of the amide linkage between cycsteine and glutamate is catalyzed by the glutamate-cysteine ligase; the reaction has been regarded as rate-limiting step in the formation of glutathione and was characterized in Arabidopsis thaliana [PMID 1112810] [PMID 7937837]. Glutathione synthetase is a physiological dimer and catalyzes the ATP-dependent conversion of L-γ-glutamylcysteine to glutathione. The enzyme has been found and characterized in Arabidopsis confirming its molecular function by recombinant expressed protein and functional complementation of glutathione synthase deficient heterologous organisms [PMID 8612643] [PMID 8914526] [PMID 15302873].

Steps:
1. L-cysteinylglycine + H2O => L-cysteine + glycine (EC 3.4.13.18; RXN-6622)
   no enzyme is linked to this step in the database
   follows step 5
2. 5-oxo-L-proline + 2 H2O + ATP => H+ + L-glutamate + phosphate + ADP (EC 3.5.2.9; 5-OXOPROLINASE-ATP-HYDROLYSING-RXN)
   enzyme: 5-oxoprolinase, encoded by MtrunA17_Chr4g0049981
   follows step 6
[glutathione biosynthesis]
3. L-glutamate + L-cysteine + ATP => γ-L-glutamyl-L-cysteine + ADP + phosphate + H+ (EC 6.3.2.2; GLUTCYSLIG-RXN)
   enzyme: glutamate—cysteine ligase, encoded by MtrunA17_Chr5g0397421, MtrunA17_Chr5g0397431, MtrunA17_Chr5g0397441, MtrunA17_Chr5g0397471, MtrunA17_Chr8g0386791
4. glycine + γ-L-glutamyl-L-cysteine + ATP => glutathione + ADP + phosphate + H+ (EC 6.3.2.3; GLUTATHIONE-SYN-RXN)
   enzyme: glutathione synthetase, encoded by MtrunA17_Chr7g0273151, MtrunA17_Chr7g0273161
5. glutathione + a proteinogenic amino acid => an α-(γ-L-glutamyl)-L-amino acid + L-cysteinylglycine (EC 2.3.2.2; RXN-6601)
   no enzyme is linked to this step in the database
6. an α-(γ-L-glutamyl)-L-amino acid => an L-amino acid + 5-oxo-L-proline (EC 4.3.2.9; GAMMA-GLUTAMYLCYCLOTRANSFERASE-RXN)
   enzyme: γ-glutamyl cyclotransferase, encoded by MtrunA17_Chr1g0147641, MtrunA17_Chr1g0160141, MtrunA17_Chr3g0139221

Genes (11): MtrunA17_Chr4g0049981, MtrunA17_Chr5g0397421, MtrunA17_Chr5g0397431, MtrunA17_Chr5g0397441, MtrunA17_Chr5g0397471, MtrunA17_Chr8g0386791, MtrunA17_Chr7g0273151, MtrunA17_Chr7g0273161, MtrunA17_Chr1g0147641, MtrunA17_Chr1g0160141, MtrunA17_Chr3g0139221
